A KEGG organism pathway
Organism: Methylocystis parvus (Prokaryotes > Bacteria > Alphaproteobacteria > Methylocystis)
Genes are placed on KEGG's reference pathway by orthology. The organism may not use every step.
Only part of this genome's gene assignments is listed here.

Reactions
- (5S,6S)-6-Amino-5-hydroxycyclohexa-1,3-diene-1-carboxylate <=> (1R,6S)-6-Amino-5-oxocyclohex-2-ene-1-carboxylate (R09707, EC 5.3.3.17). Catalysed by trans-2,3-dihydro-3-hydroxyanthranilate isomerase: F7D14_06815.
- Chorismate => Anthranilate. Chorismate + L-Glutamine <=> Anthranilate + Pyruvate + L-Glutamate (R00986, EC 4.1.3.27). Catalysed by anthranilate synthase component I: trpE (F7D14_16820); anthranilate synthase component II: F7D14_16875.

Name of this pathway: Phenazine biosynthesis - Methylocystis parvus
KEGG pathway mpar00405
Class: Metabolism > Biosynthesis of other secondary metabolites
